Path2Models BMID000000142377: Synthesis and degradation of ketone bodies
Organism: Encephalitozoon intestinalis (strain ATCC 50506)
1 reaction and 1 gene.
The model assigns no subsystems; reactions are grouped by the KEGG pathway of their KEGG reaction, so a group may be only a fragment of its pathway. Arrows are two-way because the pipeline did not curate directions.

1. acetyl-CoA:acetoacetyl-CoA C-acetyltransferase (thioester-hydrolysing, carboxymethyl-forming) (MNXR2982_i), EC 2.3.3.10, 4.1.3.5
   H(+) + CoA + (3S)-3-hydroxy-3-methylglutaryl-CoA(5-) <-> acetoacetyl-CoA(4-) + H2O + acetyl-CoA(4-)  (intracellular)
   Genes: Eint_100450